sjapgem S.japonica carotenoid curated: cis-genanyl-CoA degradation
Organism: Saccharina japonica
4 reactions and 5 genes.

1. acetate-CoA ligase
   CoA + acetate + ATP → diphosphate + acetyl-CoA + AMP  (cytosol)
   Genes: (SJ16901) or (SJ08601)

2. 7-methyl-3-oxo-6-octenoyl-CoA:acetyl-CoA C-acyltransferase
   7-methyl-3-oxooct-6-enoyl-CoA + CoA → acetyl-CoA + 5-methylhex-4-enoyl-CoA  (cytosol)
   Genes: (SJ21818) or (SJ09371)

3. (2E)-5-methylhexa-2,4-dienoyl-CoA hydratase
   (2E)-5-methylhexa-2,4-dienoyl-CoA + H2O → 3-hydroxy-5-methylhex-4-enoyl-CoA  (cytosol)
   Genes: SJ03913

4. 3-methylcrotonyl-CoA:acetyl-CoA C-acyltransferase
   5-methyl-3-oxo-4-hexenoyl-CoA + CoA → 3-methylcrotonyl-CoA + acetyl-CoA  (cytosol)
   Genes: (SJ21818) or (SJ09371)